Glycine, serine and threonine metabolism - Acinetobacter thermotolerans
KEGG pathway atv00260
Organism: Acinetobacter thermotolerans (Prokaryotes > Bacteria > other Gammaproteobacteria > Acinetobacter)
The steps and any description are KEGG's general ones. This genome's genes are matched to them by orthology.
Only part of this genome's gene assignments is listed here.
Class: Metabolism > Amino acid metabolism

Serine is derived from 3-phospho-D-glycerate, an intermediate of glycolysis, and glycine is derived from serine. Threonine is an essential amino acid, which animals cannot synthesize. In bacteria and plants, threonine is derived from aspartate.

Serine biosynthesis, glycerate-3P => serine (module M00020, complete in this genome):
1) 3-Phospho-D-glycerate <=> 3-Phosphonooxypyruvate. 3-Phospho-D-glycerate + NAD+ <=> 3-Phosphonooxypyruvate + NADH + H+ (R01513, EC 1.1.1.95). Catalysed by D-3-phosphoglycerate dehydrogenase / 2-oxoglutarate reductase: serA (ABEF79_13970).
2) 3-Phosphonooxypyruvate <=> O-Phospho-L-serine. O-Phospho-L-serine + 2-Oxoglutarate <=> 3-Phosphonooxypyruvate + L-Glutamate (R04173, EC 2.6.1.52). Catalysed by phosphoserine aminotransferase: serC (ABEF79_04590).
3) O-Phospho-L-serine => L-Serine. O-Phospho-L-serine + H2O <=> L-Serine + Orthophosphate (R00582, EC 3.1.3.3). Catalysed by phosphoserine phosphatase: serB (ABEF79_00355); phosphoserine / homoserine phosphotransferase: thrH (ABEF79_11785).

Betaine biosynthesis, choline => betaine (module M00555, complete in this genome):
1) Choline => Betaine aldehyde. Choline + Acceptor <=> Betaine aldehyde + Reduced acceptor (R01025, EC 1.1.99.1). Catalysed by choline dehydrogenase: betA (ABEF79_07455).
2) Betaine aldehyde => Betaine. Betaine aldehyde + NAD+ + H2O <=> Betaine + NADH + 2 H+ (R02565, EC 1.2.1.8). Catalysed by betaine-aldehyde dehydrogenase: betB (ABEF79_07460). Alternatively: Betaine aldehyde + NADP+ + H2O <=> Betaine + NADPH + 2 H+ (R02566, EC 1.2.1.8). Catalysed by betaine-aldehyde dehydrogenase: betB.

Threonine biosynthesis, aspartate => homoserine => threonine (module M00018, partly present):
1) L-Aspartate => 4-Phospho-L-aspartate. Reaction R00480.
2) 4-Phospho-L-aspartate => L-Aspartate 4-semialdehyde. L-Aspartate 4-semialdehyde + Orthophosphate + NADP+ <=> 4-Phospho-L-aspartate + NADPH + H+ (R02291, EC 1.2.1.11). Catalysed by aspartate-semialdehyde dehydrogenase: asd (ABEF79_02035).
3) L-Aspartate 4-semialdehyde <=> L-Homoserine. Reaction R01773 or R01775.
4) L-Homoserine => O-Phospho-L-homoserine. ATP + L-Homoserine <=> ADP + O-Phospho-L-homoserine (R01771, EC 2.7.1.39). Catalysed by phosphoserine / homoserine phosphotransferase: thrH.
5) O-Phospho-L-homoserine => L-Threonine. O-Phospho-L-homoserine + H2O <=> L-Threonine + Orthophosphate (R01466, EC 4.2.3.1). Catalysed by threonine synthase: thrC (ABEF79_14570).

Further reactions:
Glycine <=> L-Serine. 5,10-Methylenetetrahydrofolate + Glycine + H2O <=> Tetrahydrofolate + L-Serine (R00945, EC 2.1.2.1). Catalysed by glycine hydroxymethyltransferase: glyA (ABEF79_05145).
L-Serine => Pyruvate. L-Serine <=> Pyruvate + Ammonia (R00220, EC 4.3.1.19). Catalysed by threonine dehydratase: ilvA (ABEF79_08985).
L-Threonine => 2-Oxobutanoate. L-Threonine <=> 2-Oxobutanoate + Ammonia (R00996, EC 4.3.1.19). Catalysed by threonine dehydratase: ilvA.
L-Serine => Phosphatidylserine. CDP-diacylglycerol + L-Serine <=> CMP + Phosphatidylserine (R01800, EC 2.7.8.8). Catalysed by CDP-diacylglycerol---serine O-phosphatidyltransferase: pssA (ABEF79_13250).
L-Serine => L-Tryptophan. L-Serine + Indoleglycerol phosphate <=> L-Tryptophan + D-Glyceraldehyde 3-phosphate + H2O (R02722, EC 4.2.1.20). Catalysed by tryptophan synthase alpha chain: trpA (ABEF79_12750).
D-Glycerate <=> Hydroxypyruvate. D-Glycerate + NAD+ <=> Hydroxypyruvate + NADH + H+ (R01388, EC 1.1.1.29). Catalysed by glycerate dehydrogenase: ABEF79_01740.
D-Glycerate => 2-Phospho-D-glycerate. D-Glycerate + ATP <=> 2-Phospho-D-glycerate + ADP (R08572, EC 2.7.1.165). Catalysed by glycerate 2-kinase: ABEF79_02095.
2-Phospho-D-glycerate <=> 3-Phospho-D-glycerate (R01518, EC 5.4.2.12). Catalysed by 2,3-bisphosphoglycerate-independent phosphoglycerate mutase: gpmI (ABEF79_14600).

Other genes on the map:
gcvH (ABEF79_07945): glycine cleavage system H protein [K02437]

Modules complete in this genome:
Serine biosynthesis, glycerate-3P => serine (M00020)
Betaine biosynthesis, choline => betaine (M00555)
